L-methionine biosynthesis via de novo pathway in Phaeomoniella chlamydospora

Class: Amino-acid biosynthesis. Proteins placed by automatic annotation (unreviewed entries).

Sub-pathway: L-homoserine from L-aspartate
Step 3 of 3: homoserine dehydrogenase (EC 1.1.1.3). Genes: UCRPC4_g01436 (A0A0G2HE20)
  L-homoserine + NADP(+) = L-aspartate 4-semialdehyde + NADPH + H(+) [RHEA:15761]

Not placed at a step:
Other members. Genes: UCRPC4_g02683 (A0A0G2H583)
